MapMan bin: Coenzyme metabolism > iron-sulfur cluster assembly machinery > plastidial SUF system > transfer phase
Species: Arabidopsis thaliana
Database: MapMan bin assignment (MapMan store resource 532)
Identifier: 7.11.1.2
Parent bin: Coenzyme metabolism > iron-sulfur cluster assembly machinery > plastidial SUF system
Child terms with annotated genes: Coenzyme metabolism > iron-sulfur cluster assembly machinery > plastidial SUF system > transfer phase > scaffold protein (SUF-A) (1); Coenzyme metabolism > iron-sulfur cluster assembly machinery > plastidial SUF system > transfer phase > scaffold protein (NFU1/2/3) (3); Coenzyme metabolism > iron-sulfur cluster assembly machinery > plastidial SUF system > transfer phase > scaffold protein (HCF101) (1); Coenzyme metabolism > iron-sulfur cluster assembly machinery > plastidial SUF system > transfer phase > assembly factor (COG0354p/IBA57.2) (1)

Coenzyme metabolism > iron-sulfur cluster assembly machinery > plastidial SUF system > transfer phase > scaffold protein (SUF-A) (1):
CPISCA

Coenzyme metabolism > iron-sulfur cluster assembly machinery > plastidial SUF system > transfer phase > scaffold protein (NFU1/2/3) (3):
- NFU1 (NFU domain protein 1)
- NFU2 (NIFU-like protein 2)
- NFU3 (NFU domain protein 3)

Coenzyme metabolism > iron-sulfur cluster assembly machinery > plastidial SUF system > transfer phase > scaffold protein (HCF101) (1):
- HCF101 (ATP binding protein)

Coenzyme metabolism > iron-sulfur cluster assembly machinery > plastidial SUF system > transfer phase > assembly factor (COG0354p/IBA57.2) (1):
AT1G60990
